Pathway: Sulfur relay system - Xanthomonas citri subsp. citri 306
KEGG pathway xct04122
Organism: Xanthomonas citri subsp. citri 306 (Prokaryotes > Bacteria > other Gammaproteobacteria > Xanthomonas)
Derived from the reference map by orthology, which does not show that the pathway is active here.
Class: Genetic Information Processing > Folding, sorting and degradation

Ubiquitin and ubiquitin-like proteins (Ubls) are signalling messengers that control many cellular functions, such as cell proliferation, apoptosis, and DNA repair. It is suggested that Ub-protein modification evolved from prokaryotic sulfurtransfer systems. Molybdenum cofactor (Moco) and thiamin are sulfur-containing cofactors whose biosynthesis includes a key sulfur transfer step that uses unique sulfur carrier proteins, MoaD and ThiS. Ubiquitin, MoaD, and ThiS are all structurally related proteins whose C-termini are activated through adenylation by homologous E1-like enzymes. s2T biosynthesis may share similar chemistry with Moco and thiamin synthesis. In Saccharomyces cerevisiae, Urm1 and Uba4 function as part of a ubl protein conjugation system, though they have sequence homology to bacterial sulfur-transfer enzymes and the ability to function in sulfur transfer.

Interactions and regulation (reference wiring, genes placed by orthology):
* J151_01233 [moaD] binds J151_02182 [moeZR].
* J151_01233 [moaD] activates J151_01234 [MOCS2B].

Genes:
* J151_01739: rhodanese-related sulfurtransferase [K01011; EC 2.8.1.1, 2.8.1.2]
* J151_02155: tRNA (5-methylaminomethyl-2-thiouridylate)-methyltransferase [K00566; EC 2.8.1.13]
* J151_01234: molybdopterin synthase subunit MoaE [K03635; EC 2.8.1.12]
* J151_01231: cyclic pyranopterin monophosphate synthase subunit MoaA [K03639; EC 4.1.99.22]
* J151_01233: molybdopterin synthase subunit MoaD [K03636]
* J151_02182: dinucleotide-utilizing enzyme possibly involved in molybdopterin or thiamin biosynthesis [K21147; EC 2.7.7.80, 2.7.7.-, 2.8.1.11, 2.8.1.-]
* J151_01232: cyclic pyranopterin monophosphate synthase subunit MoaC [K03637; EC 4.6.1.17]
* J151_01068: molybdopterin biosynthesis enzyme [K03638; EC 2.7.7.75]
* J151_03485: sulfur transfer protein involved in thiamine biosynthesis [K03154]
